Protein biosynthesis > translation initiation > Pre-Initiation Complex (PIC) module > eIF3 mRNA-to-PIC binding complex > component eIF3a
Capsicum annuum, MapMan bin assignment (PLAZA 5.0)

Identifier: 17.4.1.3.1
Parent bin: Protein biosynthesis > translation initiation > Pre-Initiation Complex (PIC) module > eIF3 mRNA-to-PIC binding complex

Genes assigned to this bin (1):
- CAN.G97.14
